A KEGG organism pathway
Organism: Fusobacterium hominis (Prokaryotes > Bacteria > Fusobacteriota > Fusobacterium)
Projected from a reference pathway through KEGG orthologs, so not all of it need apply to this organism.

## Genes
nth (H9Q81_06905): endonuclease III [K10773; EC 3.2.2.-, 4.2.99.18]
H9Q81_09760: uracil-DNA glycosylase [K03648; EC 3.2.2.27]
H9Q81_00420: uracil-DNA glycosylase [K21929; EC 3.2.2.27]
xth (H9Q81_02680): exodeoxyribonuclease III [K01142; EC 3.1.11.2]
nfo (H9Q81_03155): deoxyribonuclease IV [K01151; EC 3.1.21.2]
recJ (H9Q81_04465): single-stranded-DNA-specific exonuclease RecJ [K07462; EC 3.1.-.-]
recJ (H9Q81_10110): single-stranded-DNA-specific exonuclease RecJ [K07462; EC 3.1.-.-]
ligA (H9Q81_00215): NAD-dependent DNA ligase LigA [K01972; EC 6.5.1.2]

Name of this pathway: Base excision repair - Fusobacterium hominis
KEGG pathway fho03410
Class: Genetic Information Processing > Replication and repair

Base excision repair (BER) is the predominant DNA damage repair pathway for the processing of small base lesions, derived from oxidation and alkylation damages. BER is normally defined as DNA repair initiated by lesion-specific DNA glycosylases and completed by either of the two sub-pathways: short-patch BER where only one nucleotide is replaced and long-patch BER where 2-13 nucleotides are replaced. Each sub-pathway of BER relies on the formation of protein complexes that assemble at the site of the DNA lesion and facilitate repair in a coordinated fashion. This process of complex formation appears to provide an increase in specificity and efficiency to the BER pathway, thereby facilitating the maintenance of genome integrity by preventing the accumulation of highly toxic repair intermediates.
